Coenzyme A biosynthesis in Rhodomicrobium udaipurense

Class: Cofactor biosynthesis. Proteins placed by automatic annotation (unreviewed entries).

Sub-pathway: CoA from (R)-pantothenate
Step 1 of 5: pantothenate kinase (EC 2.7.1.33). Genes: coaA (JDN41_00555, A0A8I1GF01)
  (R)-pantothenate + ATP = (R)-4'-phosphopantothenate + ADP + H(+) [RHEA:16373]
Step 3 of 5: phosphopantothenoylcysteine decarboxylase (EC 4.1.1.36); phosphopantothenate--cysteine ligase (CTP) (EC 6.3.2.5). Genes: coaBC (JDN41_05965, A0A8I1KIW6)
  N-[(R)-4-phosphopantothenoyl]-L-cysteine + H(+) = (R)-4'-phosphopantetheine + CO2 [RHEA:16793]
  (R)-4'-phosphopantothenate + L-cysteine + CTP = N-[(R)-4-phosphopantothenoyl]-L-cysteine + CMP + diphosphate + H(+) [RHEA:19397]
Step 4 of 5: pantetheine-phosphate adenylyltransferase (EC 2.7.7.3). Genes: coaD (JDN41_09350, A0A8I1GB05)
  (R)-4'-phosphopantetheine + ATP + H(+) = 3'-dephospho-CoA + diphosphate [RHEA:19801]
Step 5 of 5: dephospho-CoA kinase (EC 2.7.1.24). Genes: coaE (JDN41_00620, A0A8I1G7M4)
  3'-dephospho-CoA + ATP = ADP + CoA + H(+) [RHEA:18245]
